One subsystem of EMBL GEMs Micromonospora coxensis DSM 45161, a genome-scale metabolic model of Micromonospora coxensis DSM 45161: 21 reactions and 17 genes.
The model file names no subsystems; reactions are grouped by the subsystem or pathway that their identifiers have in BiGG, VMH, KEGG or MetaCyc, so a group may be only a fragment of its pathway.

reaction | equation | compartment | EC | gene rule | PMID
D-alanine-D-alanine dipeptidase | D-Alanyl-D-alanine + H2O -> 2 D-Alanine | cytosol | 3.4.13.22 | WP_088974713.1 or WP_088979198.1 | -
Murein D,D-endopeptidase (murein5px4p) (periplasm) | H2O + Two disacharide linked murein units, pentapeptide crosslinked tetrapeptide (A2pm->D-ala) (middle of chain) -> Two linked disacharide pentapeptide and tetrapeptide murein units (uncrosslinked, middle of chain) | periplasm | - | WP_088977684.1 | -
Murein D,D-endopeptidase (murein4px4px4p) (periplasm) | H2O + Three disacharide linked murein units (tetrapeptide crosslinked tetrapeptide (A2pm->D-ala) & tetrapeptide corsslinked tetrapeptide (A2pm->D-ala)) (middle of chain) -> Three disacharide linked murein units (tetrapeptide crosslinked tetrapeptide (A2pm->D-ala), one uncrosslinked tetrapaptide) (middle of chain) | periplasm | - | WP_088977684.1 | -
Murein lytic transglycosylase (murein4px4p4p) (periplasm) | Three disacharide linked murein units (tetrapeptide crosslinked tetrapeptide (A2pm->D-ala), one uncrosslinked tetrapaptide) (middle of chain) -> N-Acetyl-D-glucosamine(anhydrous)N-Acetylmuramyl-tetrapeptide + Two disacharide linked murein units, tetrapeptide corsslinked tetrapeptide (A2pm->D-ala) (middle of chain) | periplasm | - | - | -
GlcNAc-anhMurNAc tetrapeptide transport in via proton symport (periplasm) | N-Acetyl-D-glucosamine(anhydrous)N-Acetylmuramyl-tetrapeptide [periplasm] + H+ [periplasm] -> N-Acetyl-D-glucosamine(anhydrous)N-Acetylmuramyl-tetrapeptide [cytosol] + H+ [cytosol] | several | - | WP_088978306.1 | -
N-Acetyl-D-glucosamine(anhydrous)N-Acetylmuramyl-tetrapeptide L,D-carboxypeptidase | N-Acetyl-D-glucosamine(anhydrous)N-Acetylmuramyl-tetrapeptide + H2O -> D-Alanine + N-Acetyl-D-glucosamine(anhydrous)N-Acetylmuramyl-tripeptide | cytosol | - | WP_088975391.1 | -
N-Acetyl-D-glucosamine(anhydrous)N-Acetylmuramyl-tripeptide beta -1,4-N-acetylglucosaminidase | N-Acetyl-D-glucosamine(anhydrous)N-Acetylmuramyl-tripeptide + H2O -> N-Acetyl-D-glucosamine + 1,6-anhydrous-N-Acetylmuramyl-tripeptide | cytosol | - | WP_088975478.1 | -
N-acetylglucosamine kinase | N-Acetyl-D-glucosamine + ATP -> N-Acetyl-D-glucosamine 6-phosphate + ADP + H+ | cytosol | 2.7.1.59 | - | -
Anhydrous-N-Acetylmuramyl-tripeptide amidase | 1,6-anhydrous-N-Acetylmuramyl-tripeptide + H2O -> L-alanine-D-glutamate-meso-2,6-diaminoheptanedioate + 1,6-anhydrous-N-Acetylmuramate | cytosol | - | - | -
UDP-N-acetylmuramate:L-alanyl-gamma-D-glutamyl-meso-diaminopimelate ligase | L-alanine-D-glutamate-meso-2,6-diaminoheptanedioate + ATP + UDP-N-acetylmuramate -> ADP + H+ + Phosphate + UDP-N-acetylmuramoyl-L-alanyl-D-gamma-glutamyl-meso-2,6-diaminopimelate | cytosol | - | - | -
1,6-anhydrous-N-Acetylmuramate kinase | 1,6-anhydrous-N-Acetylmuramate + ATP + H2O -> N-acetylmuramate 6-phosphate + ADP + H+ | cytosol | - | WP_088978075.1 | -
N-Acetyl-D-glucosamine(anhydrous)N-Acetylmuramyl-tetrapeptide beta -1,4-N-acetylglucosaminidase | N-Acetyl-D-glucosamine(anhydrous)N-Acetylmuramyl-tetrapeptide + H2O -> N-Acetyl-D-glucosamine + 1,6-anhydrous-N-Acetylmuramyl-tetrapeptide | cytosol | - | WP_088975478.1 | -
Anhydrous-N-Acetylmuramyl-tetrapeptide L,D-carboxypeptidase | 1,6-anhydrous-N-Acetylmuramyl-tetrapeptide + H2O -> D-Alanine + 1,6-anhydrous-N-Acetylmuramyl-tripeptide | cytosol | - | WP_088975391.1 | -
Murein D,D-endopeptidase (murein4px4p) (periplasm) | H2O + Two disacharide linked murein units, tetrapeptide corsslinked tetrapeptide (A2pm->D-ala) (middle of chain) -> Two linked disacharide tetrapeptide murein units (uncrosslinked, middle of chain) | periplasm | - | WP_088977684.1 | -
Murein L,D-endopeptidase (murein5px3p) (periplasm) | H2O + Two disacharide linked murein units, pentapeptide corsslinked tripeptide (A2pm->A2pm) (middle of chain) -> Two linked disacharide pentapeptide and tripeptide murein units (uncrosslinked, middle of chain) | periplasm | - | WP_088975716.1 or WP_088975926.1 or WP_088976010.1 or WP_088976446.1 | -
Murein lytic transglycosylase (murein4p3p) (periplasm) | Two linked disacharide tetrapeptide and tripeptide murein units (uncrosslinked, middle of chain) -> N-Acetyl-D-glucosamine(anhydrous)N-Acetylmuramyl-tripeptide + N-Acetyl-D-glucosamine(anhydrous)N-Acetylmuramyl-tetrapeptide | periplasm | - | - | -
N-Acetyl-D-glucosamine(anhydrous)N-Acetylmuramyl-tripeptide amidase (periplasm) | N-Acetyl-D-glucosamine(anhydrous)N-Acetylmuramyl-tripeptide + H2O -> L-alanine-D-glutamate-meso-2,6-diaminoheptanedioate + N-Acetyl-D-glucosamine(anhydrous)N-Acetylmuramic acid | periplasm | - | - | -
Tripeptide (LalaDgluMdap) transport via ABC system (periplasm) | ATP [cytosol] + H2O [cytosol] + L-alanine-D-glutamate-meso-2,6-diaminoheptanedioate [periplasm] -> L-alanine-D-glutamate-meso-2,6-diaminoheptanedioate [cytosol] + ADP [cytosol] + H+ [cytosol] + Phosphate [cytosol] | several | - | (WP_088975953.1 and WP_088975955.1 and WP_088975998.1 and WP_088976020.1 and WP_088976023.1) or (WP_088975955.1 and WP_088975995.1 and WP_088975998.1 and WP_088976020.1 and WP_088976023.1) | -
GlcNAc-anhMurNAc transport in via proton symport (periplasm) | N-Acetyl-D-glucosamine(anhydrous)N-Acetylmuramic acid [periplasm] + H+ [periplasm] -> N-Acetyl-D-glucosamine(anhydrous)N-Acetylmuramic acid [cytosol] + H+ [cytosol] | several | - | WP_088978306.1 | -
N-Acetyl-D-glucosamine(anhydrous)N-Acetylmuramyl beta -1,4-N-acetylglucosaminidase | N-Acetyl-D-glucosamine(anhydrous)N-Acetylmuramic acid + H2O -> N-Acetyl-D-glucosamine + 1,6-anhydrous-N-Acetylmuramate | cytosol | - | WP_088975478.1 | -
GlcNAc-anhMurNAc tripeptide transport in via proton symport (periplasm) | N-Acetyl-D-glucosamine(anhydrous)N-Acetylmuramyl-tripeptide [periplasm] + H+ [periplasm] -> N-Acetyl-D-glucosamine(anhydrous)N-Acetylmuramyl-tripeptide [cytosol] + H+ [cytosol] | several | - | WP_088978306.1 | -

Genes: WP_088975953.1, WP_088975955.1, WP_088975998.1, WP_088976020.1, WP_088976023.1, WP_088975995.1, WP_088975478.1, WP_088978306.1, WP_088975391.1, WP_088974713.1, WP_088979198.1, WP_088978075.1, WP_088977684.1, WP_088975716.1, WP_088975926.1, WP_088976010.1, WP_088976446.1

Subsystem: Murein Recycling